Organism: Homo sapiens
Evidence: text mining, prediction, high-throughput screens or automatic expansion of pathway diagrams; not curated as such by hand

Text-mined or predicted regulation:
E2F4 (Transcription factor E2F4) regulates transcription of [this gene product] [ARACNe-GTEx, HTRIdb, PAZAR, DoRothEA confidence D; PMID 17531812]
Transcription factors without a cited paper, each regulates transcription of [this gene product]: CTCF, EGR1, ETS1, FOS, GATA3, HNF4A, MITF, RUNX1, STAT1 [PAZAR, DoRothEA confidence D]; FOXM1 [ARACNe-GTEx, ReMap, DoRothEA confidence C]; NFYB [ENCODE-proximal, ReMap, DoRothEA confidence D]; TBP, ZBTB33 [ReMap, DoRothEA confidence D]

Target: KPNA2
Identifier: P52292
Protein name: Importin subunit alpha-1